Myo-inositol biosynthesis in Lepisosteus oculatus

Class: Polyol metabolism. Proteins placed by automatic annotation (unreviewed entries).

Sub-pathway: myo-inositol from D-glucose 6-phosphate
Step 1 of 2: inositol-3-phosphate synthase (EC 5.5.1.4). Genes: ENSLOCG00000005587.1 (W5MED7)
  D-glucose 6-phosphate = 1D-myo-inositol 3-phosphate [RHEA:10716]
Step 2 of 2: inositol-phosphate phosphatase (EC 3.1.3.25). Genes: ENSLOCG00000002139.1 (W5M287), ENSLOCG00000012235.1 (W5N341), ENSLOCG00000012240.1 (W5N346)
  a myo-inositol phosphate + H2O = myo-inositol + phosphate [RHEA:24056]
Step 2 of 2: inositol-phosphate phosphatase (EC 3.1.3.25); D-galactose 1-phosphate phosphatase (EC 3.1.3.94). Genes: ENSLOCG00000012216.1 (W5N325)
  a myo-inositol phosphate + H2O = myo-inositol + phosphate [RHEA:24056]
  1D-myo-inositol 1-phosphate + H2O = myo-inositol + phosphate [RHEA:27670]
  1D-myo-inositol 5-phosphate + H2O = myo-inositol + phosphate [RHEA:44156]
  glycerol 2-phosphate + H2O = glycerol + phosphate [RHEA:13105]
  alpha-D-glucose 1-phosphate + H2O = D-glucose + phosphate [RHEA:19933]
  1D-myo-inositol 3-phosphate + H2O = myo-inositol + phosphate [RHEA:30739]
  1D-myo-inositol 6-phosphate + H2O = myo-inositol + phosphate [RHEA:44160]
  1D-myo-inositol 4-phosphate + H2O = myo-inositol + phosphate [RHEA:30735]
  1D-myo-inositol 2-phosphate + H2O = myo-inositol + phosphate [RHEA:44152]
  alpha-D-galactose 1-phosphate + H2O = D-galactose + phosphate [RHEA:29315]
  adenosine 2'-phosphate + H2O = adenosine + phosphate [RHEA:37343]
  scyllo-inositol 1-phosphate + H2O = scyllo-inositol + phosphate [RHEA:82131]
  D-glucose 6-phosphate + H2O = D-glucose + phosphate [RHEA:16689]
  beta-D-fructose 1-phosphate + H2O = D-fructose + phosphate [RHEA:35603]
Step 2 of 2: inositol-phosphate phosphatase (EC 3.1.3.25); D-galactose 1-phosphate phosphatase (EC 3.1.3.94). Genes: ENSLOCG00000012216.1 (W5N333)
  a myo-inositol phosphate + H2O = myo-inositol + phosphate [RHEA:24056]
  adenosine 2'-phosphate + H2O = adenosine + phosphate [RHEA:37343]
  1D-myo-inositol 3-phosphate + H2O = myo-inositol + phosphate [RHEA:30739]
  1D-myo-inositol 5-phosphate + H2O = myo-inositol + phosphate [RHEA:44156]
  1D-myo-inositol 6-phosphate + H2O = myo-inositol + phosphate [RHEA:44160]
  1D-myo-inositol 1-phosphate + H2O = myo-inositol + phosphate [RHEA:27670]
  1D-myo-inositol 4-phosphate + H2O = myo-inositol + phosphate [RHEA:30735]
  alpha-D-glucose 1-phosphate + H2O = D-glucose + phosphate [RHEA:19933]
  glycerol 2-phosphate + H2O = glycerol + phosphate [RHEA:13105]
  1D-myo-inositol 2-phosphate + H2O = myo-inositol + phosphate [RHEA:44152]
  alpha-D-galactose 1-phosphate + H2O = D-galactose + phosphate [RHEA:29315]
  scyllo-inositol 1-phosphate + H2O = scyllo-inositol + phosphate [RHEA:82131]
  D-glucose 6-phosphate + H2O = D-glucose + phosphate [RHEA:16689]
  beta-D-fructose 1-phosphate + H2O = D-fructose + phosphate [RHEA:35603]
